MapMan bin: DNA damage response > base excision repair (BER) > apurinic/apyrimidinic (AP) endonuclease activities > AP-endonuclease (APE1)
Species: Chenopodium quinoa
Database: MapMan bin assignment (MapMan store resource 546)
Identifier: 14.5.10.1
Parent bin: DNA damage response > base excision repair (BER) > apurinic/apyrimidinic (AP) endonuclease activities

Genes assigned to this bin (2):
- aur62025746-ra
- aur62001264-ra
